A KEGG organism pathway
Organism: Neisseria perflava (Prokaryotes > Bacteria > Betaproteobacteria > Neisseria)
The steps and any description are KEGG's general ones. This genome's genes are matched to them by orthology.

Reaction sequence 1:
1. Phosphoenolpyruvate + CO2 => Oxaloacetate. Orthophosphate + Oxaloacetate <=> H2O + Phosphoenolpyruvate + CO2 (R00345, EC 4.1.1.31). Catalysed by phosphoenolpyruvate carboxylase: ppc (LPB400_10370).
2. Oxaloacetate => (S)-Malate. (S)-Malate + NAD+ <=> Oxaloacetate + NADH + H+ (R00342, EC 1.1.1.37). Catalysed by malate dehydrogenase: LPB400_06685.

Reaction sequence 2 (genes listed for only part of it):
1. CO2 + D-Ribulose 1,5-bisphosphate => 3-Phospho-D-glycerate. Reaction R00024. No gene is listed for this step.
2. 3-Phospho-D-glycerate => 3-Phospho-D-glyceroyl phosphate. ATP + 3-Phospho-D-glycerate <=> ADP + 3-Phospho-D-glyceroyl phosphate (R01512, EC 2.7.2.3). Catalysed by phosphoglycerate kinase: LPB400_01600.
3. 3-Phospho-D-glyceroyl phosphate => D-Glyceraldehyde 3-phosphate. D-Glyceraldehyde 3-phosphate + Orthophosphate + NAD+ <=> 3-Phospho-D-glyceroyl phosphate + NADH + H+ (R01061, EC 1.2.1.12). Catalysed by glyceraldehyde 3-phosphate dehydrogenase (phosphorylating): gap (LPB400_01815), gap (LPB400_02725).
4. D-Glyceraldehyde 3-phosphate <=> Glycerone phosphate (R01015, EC 5.3.1.1). Catalysed by triosephosphate isomerase (TIM): tpiA (LPB400_02580).
5. D-Glyceraldehyde 3-phosphate + Glycerone phosphate => D-Fructose 1,6-bisphosphate. D-Fructose 1,6-bisphosphate <=> Glycerone phosphate + D-Glyceraldehyde 3-phosphate (R01068, EC 4.1.2.13). Catalysed by fructose-bisphosphate aldolase, class II: fba (LPB400_03475).
6. D-Fructose 1,6-bisphosphate => D-Fructose 6-phosphate. D-Fructose 1,6-bisphosphate + H2O <=> D-Fructose 6-phosphate + Orthophosphate (R00762, EC 3.1.3.11). Catalysed by fructose-1,6-bisphosphatase I: LPB400_08115.
7. D-Fructose 6-phosphate + D-Glyceraldehyde 3-phosphate <=> D-Erythrose 4-phosphate + D-Xylulose 5-phosphate (R01067, EC 2.2.1.1). Catalysed by transketolase: tkt (LPB400_05490).
8. D-Erythrose 4-phosphate + Glycerone phosphate => Sedoheptulose 1,7-bisphosphate. Sedoheptulose 1,7-bisphosphate <=> Glycerone phosphate + D-Erythrose 4-phosphate (R01829, EC 4.1.2.13). Catalysed by fructose-bisphosphate aldolase, class II: fba.
9. From the product of step 7: D-Erythrose 4-phosphate + D-Fructose 6-phosphate => Sedoheptulose 7-phosphate + D-Glyceraldehyde 3-phosphate. Sedoheptulose 7-phosphate + D-Glyceraldehyde 3-phosphate <=> D-Erythrose 4-phosphate + D-Fructose 6-phosphate (R08575, EC 2.2.1.2). Catalysed by transaldolase: tal (LPB400_03255).
10. From the product of step 8: Sedoheptulose 1,7-bisphosphate => Sedoheptulose 7-phosphate. Reaction R01845. No gene is listed for this step.
11. Sedoheptulose 7-phosphate + D-Glyceraldehyde 3-phosphate <=> D-Ribose 5-phosphate + D-Xylulose 5-phosphate (R01641, EC 2.2.1.1). Catalysed by transketolase: tkt.
12. D-Ribose 5-phosphate <=> D-Ribulose 5-phosphate (R01056, EC 5.3.1.6). Catalysed by ribose 5-phosphate isomerase A: rpiA (LPB400_07700); ribose 5-phosphate isomerase B: LPB400_05880.
13. From the product of step 11: D-Xylulose 5-phosphate => D-Ribulose 5-phosphate. D-Ribulose 5-phosphate <=> D-Xylulose 5-phosphate (R01529, EC 5.1.3.1). Catalysed by ribulose-phosphate 3-epimerase: rpe (LPB400_08085).
14. D-Ribulose 5-phosphate => D-Ribulose 1,5-bisphosphate. Reaction R01523. No gene is listed for this step.

Further reactions:
(S)-Malate <=> Pyruvate + CO2. (S)-Malate + NADP+ <=> Pyruvate + CO2 + NADPH + H+ (R00216, EC 1.1.1.40). Catalysed by malate dehydrogenase (oxaloacetate-decarboxylating)(NADP+): LPB400_08665.

This pathway is Carbon fixation in photosynthetic organisms - Neisseria perflava.
KEGG pathway npf00710
Class: Metabolism > Energy metabolism

Modules complete in this genome:
CAM (Crassulacean acid metabolism), dark (M00168)
